UMP biosynthesis via de novo pathway in Rickettsiella grylli

Class: Pyrimidine metabolism. Proteins placed by automatic annotation (unreviewed entries).

Sub-pathway: (S)-dihydroorotate from bicarbonate
Step 2 of 3: aspartate carbamoyltransferase (EC 2.1.3.2). Genes: pyrB (RICGR_0100, A8PKY5)
  carbamoyl phosphate + L-aspartate = N-carbamoyl-L-aspartate + phosphate + H(+) [RHEA:20013]

Sub-pathway: UMP from orotate
Step 1 of 2: orotate phosphoribosyltransferase (EC 2.4.2.10). Genes: pyrE (RICGR_0840, A8PMV8)
  orotidine 5'-phosphate + diphosphate = orotate + 5-phospho-alpha-D-ribose 1-diphosphate [RHEA:10380]
Step 2 of 2: orotidine-5'-phosphate decarboxylase (EC 4.1.1.23). Genes: pyrF (RICGR_0705, A8PME6)
  orotidine 5'-phosphate + H(+) = UMP + CO2 [RHEA:11596]

Not placed at a step:
Other members. Genes: RICGR_0097 (A8PKY4)
